# Ascorbate and aldarate metabolism - Nitrosomonas eutropha
KEGG pathway net00053
Organism: Nitrosomonas eutropha (Prokaryotes > Bacteria > Betaproteobacteria > Nitrosomonas)
Genes are placed on KEGG's reference pathway by orthology. The organism may not use every step.
Class: Metabolism > Carbohydrate metabolism

UDP-GlcA/GalA biosynthesis, UDP-Glc => UDP-GlcA => UDP-GalA (module M00999, complete in this genome):
Step 1: UDP-glucose => UDP-glucuronate. UDP-glucose + H2O + 2 NAD+ <=> UDP-glucuronate + 2 NADH + 2 H+ (R00286, EC 1.1.1.22). Catalysed by UDPglucose 6-dehydrogenase: Neut_1093.
Step 2: UDP-glucuronate <=> UDP-D-galacturonate (R01385, EC 5.1.3.6). Catalysed by UDP-glucuronate 4-epimerase: Neut_0225.

Further reactions:
5-Dehydro-4-deoxy-D-glucarate <=> 2-Hydroxy-3-oxopropanoate + Pyruvate. 5-Dehydro-4-deoxy-D-glucarate <=> Pyruvate + 2-Hydroxy-3-oxopropanoate (R02754, EC 4.1.2.20). Catalysed by 2-dehydro-3-deoxyglucarate aldolase: Neut_0434.
2-Hydroxy-3-oxopropanoate + Pyruvate <=> 2-Dehydro-3-deoxy-D-glucarate (R03277, EC 4.1.2.20). Catalysed by 2-dehydro-3-deoxyglucarate aldolase: Neut_0434.

Modules complete in this genome:
UDP-GlcA/GalA biosynthesis, UDP-Glc => UDP-GlcA => UDP-GalA (M00999)
